Organism: Oryza nivara. Proteins placed by automatic annotation (unreviewed entries).

Member: trehalose-phosphatase (EC 3.1.3.12). Genes: ONIVA02G29260 (A0A0E0GAQ9), ONIVA02G34730 (A0A0E0GCT8), ONIVA03G21440 (A0A0E0GNG3), ONIVA04G17530 (A0A0E0H3D3), ONIVA04G19460 (A0A0E0H415), ONIVA06G08990 (A0A0E0HMU7), ONIVA07G12940 (A0A0E0I0U0), ONIVA08G15210 (A0A0E0IBP1), ONIVA09G07010 (A0A0E0IIH9), ONIVA10G20560 (A0A0E0IWA4)
  alpha,alpha-trehalose 6-phosphate + H2O = alpha,alpha-trehalose + phosphate [RHEA:23420]

Pathway: trehalose biosynthesis (glycan biosynthesis) in Oryza nivara.
